Pathway: Streptomycin biosynthesis - Corynebacterium renale
KEGG pathway crl00521
Organism: Corynebacterium renale (Prokaryotes > Bacteria > Actinomycetota > Corynebacterium)
Derived from the reference map by orthology, which does not show that the pathway is active here.
Class: Metabolism > Biosynthesis of other secondary metabolites

Streptomycin is an aminocyclitol-aminoglycoside antibiotic produced by Streptomyces griseus. Streptomycin consists of aminocyclitol (streptidine), 6-deoxyhexose (streptose), and N-methyl-L-glucosamine moieties, which are formed by independent biosynthetic pathways. All of the moieties are derived from D-glucose. The streptidine moiety is synthesized via myo-inositol, which is then oxidized at C-1 and transaminated to give scyllo-inosamine. After phosphorylation, the compound is transamidinated by arginine. The same procedure is repeated at the C-3 position. The streptose moiety is made from D-glucose via a dTDP-glucose pathway. The exact biosynthetic route for the N-methyl-L-glucosamine moiety is unknown, though the biosynthetic gene cluster have been proposed.

## dTDP-L-Rha biosynthesis, Glc-1P => dTDP-L-Rha (module M00793, complete in this genome)
Step 1: D-Glucose 1-phosphate => dTDP-glucose. dTTP + D-Glucose 1-phosphate <=> Diphosphate + dTDP-glucose (R02328, EC 2.7.7.24). Catalysed by glucose-1-phosphate thymidylyltransferase: rmlA (NCTC7448_01171).
Step 2: dTDP-glucose => dTDP-4-oxo-6-deoxy-D-glucose. dTDP-glucose <=> dTDP-4-oxo-6-deoxy-D-glucose + H2O (R06513, EC 4.2.1.46). Catalysed by dTDP-glucose 4,6-dehydratase: rmlB (NCTC7448_01165).
Step 3: dTDP-4-oxo-6-deoxy-D-glucose <=> dTDP-4-dehydro-beta-L-rhamnose (R06514, EC 5.1.3.13). Catalysed by dTDP-4-dehydrorhamnose 3,5-epimerase: rmlC (NCTC7448_01170).
Step 4: dTDP-4-dehydro-beta-L-rhamnose => dTDP-L-rhamnose. dTDP-L-rhamnose + NADP+ <=> dTDP-4-dehydro-beta-L-rhamnose + NADPH + H+ (R02777, EC 1.1.1.133). Catalysed by dTDP-4-dehydrorhamnose reductase: rmlD (NCTC7448_01373).

## Further reactions
1D-myo-Inositol 3-phosphate => myo-Inositol. 1D-myo-Inositol 3-phosphate + H2O <=> myo-Inositol + Orthophosphate (R01187, EC 3.1.3.25). Catalysed by myo-inositol-1(or 4)-monophosphatase: suhB_2 (NCTC7448_02060), impA (NCTC7448_02186).
D-Glucose => D-Glucose 6-phosphate. ATP + D-Glucose <=> ADP + D-Glucose 6-phosphate (R00299, EC 2.7.1.2). Catalysed by glucokinase: glk (NCTC7448_00033).

## Compounds on the reference map, across all species
D-Glucose; D-Glucose 6-phosphate; D-Glucose 1-phosphate; myo-Inositol; Streptomycin; dTDP-4-dehydro-beta-L-rhamnose; 2,4,6/3,5-Pentahydroxycyclohexanone; dTDP-glucose; Streptidine 6-phosphate; Streptomycin 6-phosphate; 1-Amino-1-deoxy-scyllo-inositol; Dihydrostreptomycin 6-phosphate; 1-Amino-1-deoxy-scyllo-inositol 4-phosphate; 1-Guanidino-1-deoxy-scyllo-inositol 4-phosphate; 1D-1-Guanidino-3-amino-1,3-dideoxy-scyllo-inositol; dTDP-L-rhamnose; dTDP-L-dihydrostreptose; 1D-myo-Inositol 3-phosphate; 1-Guanidino-1-deoxy-scyllo-inositol; 1D-1-Guanidino-1-deoxy-3-dehydro-scyllo-inositol; O-(1->4)-alpha-L-Dihydrostreptosyl-streptidine 6-phosphate; NDP-N-methyl-L-glucosamine; N1-Amidinostreptamine 6-phosphate; dTDP-4-oxo-6-deoxy-D-glucose

## Modules complete in this genome
dTDP-L-Rha biosynthesis, Glc-1P => dTDP-L-Rha (M00793)

## Related pathways
Polyketide sugar unit biosynthesis
